Organism: Azospirillum ramasamyi. Proteins placed by automatic annotation (unreviewed entries).

Sub-pathway: chorismate from D-erythrose 4-phosphate and phosphoenolpyruvate
Step 2 of 7: 3-dehydroquinate synthase (EC 4.2.3.4). Genes: aroB (DM194_11225, A0A2U9S5F5)
  7-phospho-2-dehydro-3-deoxy-D-arabino-heptonate = 3-dehydroquinate + phosphate [RHEA:21968]
Step 3 of 7: 3-dehydroquinate dehydratase (EC 4.2.1.10). Genes: aroQ (DM194_03505, A0A2U9S2X3)
  3-dehydroquinate = 3-dehydroshikimate + H2O [RHEA:21096]
Step 4 of 7: shikimate dehydrogenase (NADP(+)) (EC 1.1.1.25). Genes: aroE (DM194_11715, A0A2U9SAV4)
  shikimate + NADP(+) = 3-dehydroshikimate + NADPH + H(+) [RHEA:17737]
Step 5 of 7: shikimate kinase (EC 2.7.1.71). Genes: aroK (DM194_11230, A0A2U9S891)
  shikimate + ATP = 3-phosphoshikimate + ADP + H(+) [RHEA:13121]
Step 6 of 7: 3-phosphoshikimate 1-carboxyvinyltransferase (EC 2.5.1.19). Genes: aroA (DM194_00445, A0A2U9S4Q4)
  3-phosphoshikimate + phosphoenolpyruvate = 5-O-(1-carboxyvinyl)-3-phosphoshikimate + phosphate [RHEA:21256]
Step 7 of 7: chorismate synthase (EC 4.2.3.5). Genes: aroC (DM194_08345, A0A2U9S3T1)
  5-O-(1-carboxyvinyl)-3-phosphoshikimate = chorismate + phosphate [RHEA:21020]

Pathway: chorismate biosynthesis (metabolic intermediate biosynthesis) in Azospirillum ramasamyi.
